Pyruvate fermentation in Crassaminicella thermophila

Class: Fermentation. Proteins placed by automatic annotation (unreviewed entries).

Sub-pathway: formate from pyruvate
Step 1 of 1: formate C-acetyltransferase (EC 2.3.1.54). Genes: pflB (FQB35_05640, A0A5C0SD82)
  formate + acetyl-CoA = pyruvate + CoA [RHEA:11844]
